MapMan bin: Nutrient uptake > metal homeostasis > copper > regulation
Species: Actinidia chinensis
Database: MapMan bin assignment (PLAZA 5.0)
Identifier: 25.4.3.1
Parent bin: Nutrient uptake > metal homeostasis > copper
Child terms with annotated genes: Nutrient uptake > metal homeostasis > copper > regulation > copper homeostasis regulator (SPL7) (3); Nutrient uptake > metal homeostasis > copper > regulation > copper homeostasis co-regulator (KIN17) (1); Nutrient uptake > metal homeostasis > copper > regulation > bHLH-Ib-class iron/copper homeostasis regulator (1)

Nutrient uptake > metal homeostasis > copper > regulation > copper homeostasis regulator (SPL7) (3):
Actinidia27632, Actinidia40205, Actinidia23444

Nutrient uptake > metal homeostasis > copper > regulation > copper homeostasis co-regulator (KIN17) (1):
Actinidia02952

Nutrient uptake > metal homeostasis > copper > regulation > bHLH-Ib-class iron/copper homeostasis regulator (1):
Actinidia38158
